Taurine and hypotaurine metabolism - Pleionea litopenaei
KEGG pathway plei00430
Organism: Pleionea litopenaei (Prokaryotes > Bacteria > other Gammaproteobacteria > Pleionea)
Projected from a reference pathway through KEGG orthologs, so not all of it need apply to this organism.
Class: Metabolism > Metabolism of other amino acids

[Reactions]
* L-Glutamate => 2-Oxoglutarate. L-Glutamate + NAD+ + H2O <=> 2-Oxoglutarate + Ammonia + NADH + H+ (R00243, EC 1.4.1.2). Catalysed by glutamate dehydrogenase: Q9312_00670.
* Taurine => 5-L-Glutamyl-taurine. (5-L-Glutamyl)-peptide + Taurine <=> Peptide + 5-L-Glutamyl-taurine (R01687, EC 2.3.2.2). Catalysed by gamma-glutamyltranspeptidase / glutathione hydrolase: ggt (Q9312_02010).
* L-Alanine <=> Pyruvate. L-Alanine + NAD+ + H2O <=> Pyruvate + Ammonia + NADH + H+ (R00396, EC 1.4.1.1). Catalysed by alanine dehydrogenase: ald (Q9312_04065).

[Compounds on the reference map, across all species]
Pyruvate; Acetyl-CoA; L-Glutamate; 2-Oxoglutarate; Acetate; L-Alanine; Acetaldehyde; Sulfite; L-Cysteine; Acetyl phosphate; Taurine; L-Cysteate; Hypotaurine; Sulfoacetaldehyde; 3-Sulfino-L-alanine; Cysteamine; Taurocyamine; N-Phosphotaurocyamine; Taurocholate; 2-Hydroxyethanesulfonate; 5-L-Glutamyl-taurine; Aminoacetaldehyde; Sulfoacetate; Sulfoacetyl-CoA

[Related pathways]
* Cysteine and methionine metabolism; Cyanoamino acid metabolism; Glutathione metabolism; Pyruvate metabolism; Sulfur metabolism
